Pathway: Arginine and proline metabolism - Sphaerochaeta globosa
KEGG pathway sbu00330
Organism: Sphaerochaeta globosa (Prokaryotes > Bacteria > Spirochaetota > Sphaerochaeta)
Genes are placed on KEGG's reference pathway by orthology. The organism may not use every step.
Class: Metabolism > Amino acid metabolism

Proline biosynthesis, glutamate => proline (module M00015, complete in this genome):
(1) L-Glutamate => L-Glutamyl 5-phosphate. ATP + L-Glutamate <=> ADP + L-Glutamyl 5-phosphate (R00239, EC 2.7.2.11). Catalysed by glutamate 5-kinase: SpiBuddy_1801.
(2) L-Glutamyl 5-phosphate => L-Glutamate 5-semialdehyde. L-Glutamate 5-semialdehyde + Orthophosphate + NADP+ <=> L-Glutamyl 5-phosphate + NADPH + H+ (R03313, EC 1.2.1.41). Catalysed by glutamate-5-semialdehyde dehydrogenase: SpiBuddy_1802.
(3) L-Glutamate 5-semialdehyde <=> (S)-1-Pyrroline-5-carboxylate. L-Glutamate 5-semialdehyde <=> (S)-1-Pyrroline-5-carboxylate + H2O (R03314). Non-enzymatic.
(4) (S)-1-Pyrroline-5-carboxylate <=> L-Proline. L-Proline + NADP+ <=> (S)-1-Pyrroline-5-carboxylate + NADPH + H+ (R01251, EC 1.5.1.2). Catalysed by pyrroline-5-carboxylate reductase: SpiBuddy_1795.

Further reactions:
L-Arginine => Agmatine. L-Arginine <=> Agmatine + CO2 (R00566, EC 4.1.1.19). Catalysed by arginine decarboxylase: SpiBuddy_1499.
N4-Acetylaminobutanal => 4-Acetamidobutanoate. N4-Acetylaminobutanal + NAD+ + H2O <=> 4-Acetamidobutanoate + NADH + H+ (R05050, EC 1.2.1.3). Catalysed by aldehyde dehydrogenase (NAD+): SpiBuddy_1246.
(S)-1-Pyrroline-5-carboxylate <=> L-Proline. L-Proline + NAD+ <=> (S)-1-Pyrroline-5-carboxylate + NADH + H+ (R01248, EC 1.5.1.2). Catalysed by pyrroline-5-carboxylate reductase: SpiBuddy_1795.
L-Ornithine => Putrescine. L-Ornithine <=> Putrescine + CO2 (R00670, EC 4.1.1.17). Catalysed by ornithine decarboxylase: SpiBuddy_0179.
4-Aminobutyraldehyde => 4-Aminobutanoate. 4-Aminobutyraldehyde + NADP+ + H2O <=> 4-Aminobutanoate + NADPH + H+ (R01986, EC 1.2.1.3). Catalysed by aldehyde dehydrogenase (NAD+): SpiBuddy_1246.
4-Aminobutyraldehyde => 4-Aminobutanoate. 4-Aminobutyraldehyde + NAD+ + H2O <=> 4-Aminobutanoate + NADH + H+ (R02549, EC 1.2.1.3). Catalysed by aldehyde dehydrogenase (NAD+): SpiBuddy_1246.
Agmatine => N1-[(S)-3-amino-3-carboxypropyl]agmatine. N1-[(S)-3-amino-3-carboxypropyl]agmatine + NADP+ + H2O <=> Agmatine + L-Aspartate 4-semialdehyde + NADPH + H+ (R13291, EC 1.5.1.55). Catalysed by carboxyaminopropylagmatine dehydrogenase: SpiBuddy_1498.
N1-[(S)-3-amino-3-carboxypropyl]agmatine => N1-(3-Aminopropyl)agmatine. N1-[(S)-3-amino-3-carboxypropyl]agmatine <=> N1-(3-Aminopropyl)agmatine + CO2 (R13284, EC 4.1.1.127). Catalysed by carboxyaminopropylagmatine decarboxylase: SpiBuddy_1497.
N1-(3-Aminopropyl)agmatine => Urea + Spermidine. N1-(3-Aminopropyl)agmatine + H2O <=> Spermidine + Urea (R10347, EC 3.5.3.24). Catalysed by N1-aminopropylagmatine ureohydrolase: SpiBuddy_1496.
Creatinine <=> Creatine. Creatinine + H2O <=> Creatine (R01884, EC 3.5.2.10). Catalysed by creatinine amidohydrolase: SpiBuddy_2752.
L-1-Pyrroline-3-hydroxy-5-carboxylate => Hydroxyproline. Hydroxyproline + NAD+ <=> L-1-Pyrroline-3-hydroxy-5-carboxylate + NADH + H+ (R03291, EC 1.5.1.2). Catalysed by pyrroline-5-carboxylate reductase: SpiBuddy_1795.
L-1-Pyrroline-3-hydroxy-5-carboxylate => Hydroxyproline. Hydroxyproline + NADP+ <=> L-1-Pyrroline-3-hydroxy-5-carboxylate + NADPH + H+ (R03293, EC 1.5.1.2). Catalysed by pyrroline-5-carboxylate reductase: SpiBuddy_1795.
L-erythro-4-Hydroxyglutamate => (4R)-4-Hydroxy-2-oxoglutarate. L-erythro-4-Hydroxyglutamate + 2-Oxoglutarate <=> (4R)-4-Hydroxy-2-oxoglutarate + L-Glutamate (R05052, EC 2.6.1.1). Catalysed by aspartate aminotransferase: SpiBuddy_2026.

Modules complete in this genome:
Proline biosynthesis, glutamate => proline (M00015)
